L-threonine biosynthesis in Dickeya aquatica

Class: Amino-acid biosynthesis. Proteins placed by automatic annotation (unreviewed entries).

Sub-pathway: L-threonine from L-aspartate
Step 1 of 5: aspartate kinase (EC 2.7.2.4). Genes: lysC (DAQ1742_03993, A0A375AGN8)
  L-aspartate + ATP = 4-phospho-L-aspartate + ADP [RHEA:23776]
Step 1 of 5: aspartate kinase (EC 2.7.2.4); homoserine dehydrogenase (EC 1.1.1.3). Genes: thrA (DAQ1742_03898, A0A375AF57), metL (DAQ1742_04289, A0A375AHA1)
  L-aspartate + ATP = 4-phospho-L-aspartate + ADP [RHEA:23776]
  L-homoserine + NAD(+) = L-aspartate 4-semialdehyde + NADH + H(+) [RHEA:15757]
  L-homoserine + NADP(+) = L-aspartate 4-semialdehyde + NADPH + H(+) [RHEA:15761]
Step 2 of 5: aspartate-semialdehyde dehydrogenase (EC 1.2.1.11). Genes: asd (DAQ1742_04169, A0A375AFR4)
  L-aspartate 4-semialdehyde + phosphate + NADP(+) = 4-phospho-L-aspartate + NADPH + H(+) [RHEA:24284]
Step 4 of 5: homoserine kinase (EC 2.7.1.39). Genes: thrB (DAQ1742_03897, A0A375AF09)
  L-homoserine + ATP = O-phospho-L-homoserine + ADP + H(+) [RHEA:13985]
Step 5 of 5: threonine synthase (EC 4.2.3.1). Genes: thrC (DAQ1742_03896, A0A375AF26)
  O-phospho-L-homoserine + H2O = L-threonine + phosphate [RHEA:10840]
